Organism: Marchantia polymorpha
Source: MapMan bin assignment (PLAZA 5.0)

Genes assigned to this bin (1):
- Mapoly0109s0037

MapMan bin: Multi-process regulation > Programmed Cell Death (PCD) system > PCD suppressor (BON)
Identifier: 27.2.5
Parent bin: Multi-process regulation > Programmed Cell Death (PCD) system
